MapMan bin: RNA biosynthesis > RNA polymerase II-dependent transcription > transcription elongation > SPT6-IWS1 transcription elongation complex > component IWS1
Species: Eragrostis curvula
Database: MapMan bin assignment (PLAZA 5.0)
Identifier: 15.3.5.4.2
Parent bin: RNA biosynthesis > RNA polymerase II-dependent transcription > transcription elongation > SPT6-IWS1 transcription elongation complex

Genes assigned to this bin (1):
- EJB05_31602
